L-tyrosine biosynthesis in Mesobacillus campisalis

Class: Amino-acid biosynthesis. Proteins placed by automatic annotation (unreviewed entries).

Sub-pathway: (4-hydroxyphenyl)pyruvate from prephenate (NAD(+) route)
Step 1 of 1: prephenate dehydrogenase (EC 1.3.1.12). Genes: WQ57_12755 (A0A0M2SV70)
  prephenate + NAD(+) = 3-(4-hydroxyphenyl)pyruvate + CO2 + NADH [RHEA:13869]
